# Sulfur relay system - Caulobacter segnis
KEGG pathway cse04122
Organism: Caulobacter segnis (Prokaryotes > Bacteria > Alphaproteobacteria > Caulobacter)
The steps and any description are KEGG's general ones. This genome's genes are matched to them by orthology.
Class: Genetic Information Processing > Folding, sorting and degradation

Interactions and regulation (reference wiring, genes placed by orthology)
Cseg_2152 [iscS] activates Cseg_1906 [TST].
Cseg_2152 [iscS] activates Cseg_2127 [tusA].
Cseg_0053 [moaD] binds Cseg_4263 [moeB].
Cseg_0053 [moaD] activates Cseg_0054 [MOCS2B].
Cseg_2152 [iscS] activates Cseg_4263 [moeB].

Genes
Cseg_2152: Cysteine desulfurase [K04487; EC 2.8.1.7]
Cseg_1906: Rhodanese domain protein [K01011; EC 2.8.1.1, 2.8.1.2]
Cseg_2127: SirA family protein [K04085; EC 2.8.1.-]
Cseg_3389: tRNA (5-methylaminomethyl-2-thiouridylate)-methyltransferase [K00566; EC 2.8.1.13]
Cseg_0054: molybdopterin biosynthesis MoaE protein [K03635; EC 2.8.1.12]
Cseg_0052: molybdenum cofactor biosynthesis protein A [K03639; EC 4.1.99.22]
Cseg_0053: molybdopterin converting factor, subunit 1 [K03636]
Cseg_4263: UBA/THIF-type NAD/FAD binding protein [K21029; EC 2.7.7.80]
Cseg_0056: molybdenum cofactor biosynthesis protein C [K03637; EC 4.6.1.17]
Cseg_0055: molybdenum cofactor biosynthesis protein B [K03638; EC 2.7.7.75]
Cseg_2171: thiamine biosynthesis protein ThiS [K03154]
